Mannan Metabolism in Ohtaekwangia koreensis DSM 25262
Subsystem of EMBL GEMs Ohtaekwangia koreensis DSM 25262, a genome-scale metabolic model of Ohtaekwangia koreensis DSM 25262. It holds 9 reactions and 3 genes.
The model file names no subsystems; reactions are grouped by the subsystem or pathway that their identifiers have in BiGG, VMH, KEGG or MetaCyc, so a group may be only a fragment of its pathway.

- 149 H2O + Galactomannan (n=600 repeat units mannose, alpha-1,4 man) => 150 Galactomannan(n=4 repeat units mannose, alpha-1,4 man) in the extracellular space. Hydrolysis of galactomannan (extracellular), encoded by WP_079687021.1.
- 99 H2O + Galactomannan (n=600 repeat units mannose, alpha-1,4 man) => 100 Galactomannan(n=6 repeat units mannose, alpha-1,4 man) in the extracellular space. Hydrolysis of galactomannan (extracellular), encoded by WP_079687021.1.
- 124 H2O + Galactomannan (n=600 repeat units mannose, alpha-1,4 man) => 75 Galactomannan(n=4 repeat units mannose, alpha-1,4 man) + 50 Galactomannan(n=6 repeat units mannose, alpha-1,4 man) in the extracellular space. Hydrolysis of galactomannan (extracellular), encoded by WP_079687021.1.
- 149 H2O + Glucomannan (n=600 repeat units, glc beta-1,4 man) => 150 Glucomannan (n=4 repeat units, glc beta-1,4 man) in the extracellular space. Hydrolysis of glucomannan (extracellular), encoded by WP_079686790.1 and WP_079687021.1.
- 99 H2O + Glucomannan (n=600 repeat units, glc beta-1,4 man) => 100 Glucomannan (n=6 repeat units, glc beta-1,4 man) in the extracellular space. Hydrolysis of glucomannan (extracellular), encoded by WP_079686790.1 and WP_079687021.1.
- 124 H2O + Glucomannan (n=600 repeat units, glc beta-1,4 man) => 75 Glucomannan (n=4 repeat units, glc beta-1,4 man) + 50 Glucomannan (n=6 repeat units, glc beta-1,4 man) in the extracellular space. Hydrolysis of glucomannan (extracellular), encoded by WP_079686790.1 and WP_079687021.1.
- H2O + Mannotetraose => D-Mannose + Mannotriose (beta-1,4) in the cytosol. Mannase, encoded by WP_079685679.1.
- H2O + Mannotriose (beta-1,4) => D-Mannose + Mannobiose (beta-1,4) in the cytosol. Mannase, encoded by WP_079685679.1.
- H2O + Mannobiose (beta-1,4) => 2 D-Mannose in the cytosol. Mannase, encoded by WP_079685679.1.